GDP-mannose metabolism

Organism: Triticum spelta subsp. spelta
Source: Plant Reactome R-TSP-1119628

Inferred computationally, by protein orthology, from the curated rice pathway; names of forms and residue numbers follow that pathway's proteins.

Part of: Carbohydrate metabolism

Steps in order:

(1) Mannokinase
Reaction: Man + ATP → Man6P + ADP
Takes place in: cytosol
Enzyme or catalyst: Mannokinase, mannokinase activity (EC 2.7.1.7)
Where:
  Man = D-mannopyranose
  Man6P = D-mannopyranose 6-phosphate(2-)
  Mannokinase = any of Homologues of hexokinase 3 (LOC_OS01G71320), Homologues of HXK10
  Homologues of hexokinase 3 (LOC_OS01G71320) = any of TraesTSP3A01G512200, TraesTSP3B01G571000, TraesTSP3D01G517600
  Homologues of HXK10 = any of TraesTSP1B01G263800, TraesTSP1D01G262200, TraesTSP1A01G259500
Leads to: step 3, step 2
Leads on, in another pathway, to: mannose-6-phosphate->fructose-6-phosphate (in Mannose degradation)

(2) Conversion of F6P to M6P
Reaction: Fru(6)P → Man6P
Takes place in: cytosol
Enzyme or catalyst: Homologues of mannose-6-phosphate isomerase, mannose-6-phosphate isomerase activity (EC 5.3.1.8)
Where:
  Fru(6)P = beta-D-fructofuranose 6-phosphate(2-)
  Homologues of mannose-6-phosphate isomerase = any of TraesTSP3D01G043800, TraesTSP3A01G045800, TraesTSP3B01G051400
Follows, from another pathway: Conversion of G6P to F6P (in Ascorbate biosynthesis)
Leads to: step 3

(3) Conversion of M6P to M1P
Reaction: Man6P → alpha-D-mannose 1-phosphate
Takes place in: cytosol
Enzyme or catalyst: Homologues of phosphomannomutase, phosphomannomutase activity (EC 5.4.2.8)
Where:
  Homologues of phosphomannomutase = any of TraesTSP7A01G093900, TraesTSP4D01G254400, TraesTSP7D01G097500, TraesTSP2B01G650600, TraesTSP4B01G256000, TraesTSP2A01G612100, TraesTSP4A01G419700, TraesTSP2D01G630000
Leads on, in another pathway, to: Conversion of M1P to GDP-mannose (in Ascorbate biosynthesis)

Members (17): TraesTSP1A01G259500, TraesTSP1B01G263800, TraesTSP1D01G262200, TraesTSP2A01G612100, TraesTSP2B01G650600, TraesTSP2D01G630000, TraesTSP3A01G045800, TraesTSP3A01G512200, TraesTSP3B01G051400, TraesTSP3B01G571000, TraesTSP3D01G043800, TraesTSP3D01G517600, TraesTSP4A01G419700, TraesTSP4B01G256000, TraesTSP4D01G254400, TraesTSP7A01G093900, TraesTSP7D01G097500